Pathway: Ribosome - Pseudovibrio brasiliensis
KEGG pathway pbri03010
Organism: Pseudovibrio brasiliensis (Prokaryotes > Bacteria > Alphaproteobacteria > Pseudovibrio)
Derived from the reference map by orthology, which does not show that the pathway is active here.
Only part of this genome's gene assignments is listed here.
Class: Genetic Information Processing > Translation

Genes
KGB56_17685: 16S ribosomal RNA [K01977]
rplN (KGB56_13665): large subunit ribosomal protein L14 [K02874]
rplP (KGB56_13650): large subunit ribosomal protein L16 [K02878]
rplX (KGB56_13670): large subunit ribosomal protein L24 [K02895]
rpmG (KGB56_14230): large subunit ribosomal protein L33 [K02913]
ykgO (KGB56_18430): large subunit ribosomal protein L36 [K02919]
rpsL (KGB56_13590): small subunit ribosomal protein S12 [K02950]
rpsN (KGB56_13680): small subunit ribosomal protein S14 [K02954]
rpsR (KGB56_09125): small subunit ribosomal protein S18 [K02963]
rpsS (KGB56_13635): small subunit ribosomal protein S19 [K02965]
rpsU (KGB56_18270): small subunit ribosomal protein S21 [K02970]
rpsD (KGB56_15145): small subunit ribosomal protein S4 [K02986]
rpsG (KGB56_13595): small subunit ribosomal protein S7 [K02992]
